One subsystem of Roseitalea-porphyridii (paromita98/RECONSTRUCTION-OF-GENOME-SCALE-METABOLIC-MODEL), a genome-scale metabolic model of Roseitalea porphyridii: 7 reactions and 8 genes.

1. benzoylformate carboxy-lyase (benzaldehyde-forming), EC 4.1.1.7
   H+ + Benzoylformate -> CO2 + Benzaldehyde  (cytosol)

2. 4-Hydroxybenzoylformate carboxy-lyase, EC 4.1.1.7
   H+ + 4-Hydroxybenzoylformate -> CO2 + p-Hydroxybenzaldehyde  (cytosol)

3. 4-hydroxybenzaldehyde:NAD+ oxidoreductase, EC 1.2.1.28
   H2O + NAD + p-Hydroxybenzaldehyde <-> 2 H+ + NADH + 4-Hydroxybenzoate  (cytosol)
   Genes: NZ_CP036532_1_1265319_1264015 or NZ_CP036532_1_2249264_2247795 or NZ_CP036532_1_2905048_2906472 or NZ_CP036532_1_3247791_3246301 or NZ_CP036532_1_3283730_3282297 or NZ_CP036532_1_674088_675524 or NZ_CP036532_1_830646_829276

4. 4-hydroxybenzoate,NADPH:oxygen oxidoreductase (3-hydroxylating), EC 1.14.13.2
   H+ + O2 + NADPH + 4-Hydroxybenzoate -> H2O + NADP + Protocatechuate  (cytosol)
   Genes: NZ_CP036532_1_2257652_2258824

5. mandelate racemase, EC 5.1.2.2
   (S)-Mandelate <-> (R)-Mandelate  (cytosol)

6. (S)-4-Hydroxymandelate racemase, EC 5.1.2.2
   (S)-4-Hydroxymandelate <-> (R)-4-Hydroxymandelate  (cytosol)

7. 3-hydroxybenzaldehyde:NAD+ oxidoreductase, EC 1.2.1.28
   H2O + NAD + 3-Hydroxybenzaldehyde <-> 2 H+ + NADH + 3-Hydroxybenzoate  (cytosol)
   Genes: NZ_CP036532_1_1265319_1264015 or NZ_CP036532_1_2249264_2247795 or NZ_CP036532_1_2905048_2906472 or NZ_CP036532_1_3247791_3246301 or NZ_CP036532_1_3283730_3282297 or NZ_CP036532_1_674088_675524 or NZ_CP036532_1_830646_829276

Subsystem: 4-hydroxymandelate degradation